Target: A6I8Z2
Organism: Rattus norvegicus (translated from human by orthology)
Evidence: text mining, prediction, high-throughput screens or automatic expansion of pathway diagrams; not curated as such by hand
Identifier: A6I8Z2

Text-mined or predicted regulation:
1. Transcription factors without a cited paper, each regulates transcription of A6I8Z2: A0A8I5ZMQ8, A6IHU9, Esr1, Fos, Foxa1, Gata2, Tfap2c [PAZAR, DoRothEA confidence D]; A0A8I6GBK7, A6JL80, Nfe2l1, Zfp1007l1, Zfp273l-ps1 [ReMap, DoRothEA confidence D]; Hnf4a [HOCOMOCO, PAZAR, DoRothEA confidence C]